Chorismate biosynthesis in Zoogloea ramigera

Class: Metabolic intermediate biosynthesis. Proteins placed by automatic annotation (unreviewed entries).

Sub-pathway: chorismate from D-erythrose 4-phosphate and phosphoenolpyruvate
Step 1 of 7: 3-deoxy-7-phosphoheptulonate synthase (EC 2.5.1.54). Genes: ZRA01_28510 (A0A4Y4CV57), aroG (ZRA01_30680, A0A4Y4CVM5)
  D-erythrose 4-phosphate + phosphoenolpyruvate + H2O = 7-phospho-2-dehydro-3-deoxy-D-arabino-heptonate + phosphate [RHEA:14717]
Step 2 of 7: 3-dehydroquinate synthase (EC 4.2.3.4). Genes: aroB (ZRA01_15050, A0A4Y4CTK7)
  7-phospho-2-dehydro-3-deoxy-D-arabino-heptonate = 3-dehydroquinate + phosphate [RHEA:21968]
Step 3 of 7: 3-dehydroquinate dehydratase (EC 4.2.1.10). Genes: aroD (ZRA01_27740, A0A4Y4CUW4), aroQ (ZRA01_20830, A0A4Y4CZM8)
  3-dehydroquinate = 3-dehydroshikimate + H2O [RHEA:21096]
Step 4 of 7: shikimate dehydrogenase (NADP(+)) (EC 1.1.1.25). Genes: aroE (ZRA01_27730, A0A4Y4D1N6)
  shikimate + NADP(+) = 3-dehydroshikimate + NADPH + H(+) [RHEA:17737]
Step 5 of 7: shikimate kinase (EC 2.7.1.71). Genes: aroK_1 (ZRA01_15040, A0A4Y4CR85), aroK_2 (ZRA01_17250, A0A4Y4CU76)
  shikimate + ATP = 3-phosphoshikimate + ADP + H(+) [RHEA:13121]
Step 6 of 7: 3-phosphoshikimate 1-carboxyvinyltransferase (EC 2.5.1.19). Genes: aroA (ZRA01_07800, A0A4Y4CUL8)
  3-phosphoshikimate + phosphoenolpyruvate = 5-O-(1-carboxyvinyl)-3-phosphoshikimate + phosphate [RHEA:21256]
Step 7 of 7: chorismate synthase (EC 4.2.3.5). Genes: aroC (ZRA01_05850, A0A4Y4CR35)
  5-O-(1-carboxyvinyl)-3-phosphoshikimate = chorismate + phosphate [RHEA:21020]
